Toluene degradation - Microbacterium limosum
KEGG pathway mliy00623
Organism: Microbacterium limosum (Prokaryotes > Bacteria > Actinomycetota > Microbacterium)
Projected from a reference pathway through KEGG orthologs, so not all of it need apply to this organism.
Class: Metabolism > Xenobiotics biodegradation and metabolism

Toluene degradation, toluene => benzoate (module M00538, partly present):
1. Toluene => Benzyl alcohol. Reaction R02550. No gene is listed for this step.
2. Benzyl alcohol => Benzaldehyde. Benzyl alcohol + NAD+ <=> Benzaldehyde + NADH + H+ (R01763, EC 1.1.1.90). Catalysed by aryl-alcohol dehydrogenase: RYJ27_09220.
3. Benzaldehyde => Benzoate. Benzaldehyde + NAD+ + H2O <=> Benzoate + NADH + H+ (R01419, EC 1.2.1.28). Catalysed by benzaldehyde dehydrogenase (NAD): RYJ27_12505.

Further reactions:
- 3-Hydroxybenzaldehyde => 3-Hydroxybenzoate. 3-Hydroxybenzaldehyde + NAD+ + H2O <=> 3-Hydroxybenzoate + NADH + H+ (R07667, EC 1.2.1.28). Catalysed by benzaldehyde dehydrogenase (NAD): RYJ27_12505.
- 4-Hydroxybenzaldehyde => 4-Hydroxybenzoate. 4-Hydroxybenzaldehyde + NAD+ + H2O <=> 4-Hydroxybenzoate + NADH + H+ (R01293, EC 1.2.1.28). Catalysed by benzaldehyde dehydrogenase (NAD): RYJ27_12505.
